Molybdopterin biosynthesis in Halorhodospira halophila SL1

Genome GCF_000015585.1 (Gammaproteobacteria); 12 of 12 orthologous groups present.

- ModA, ABC-type molybdate transport system, periplasmic component (COG0725): HHAL_RS00960 (WP_011813001.1, 265 aa)
- ModB, ABC-type molybdate transport system, permease component (COG4149): HHAL_RS00965 (WP_011813002.1, 229 aa)
- ModC, ABC-type molybdate transport system, ATPase component (COG4148): HHAL_RS00970 (WP_011813003.1, 355 aa)
- MoaA, GTP 3',8-cyclase MoaA (COG2896; EC 4.1.99.22): HHAL_RS00385 (WP_011812890.1, 340 aa)
  GTP + AH2 + S-adenosyl-L-methionine = (8S)-3',8-cyclo-7,8-dihydroguanosine 5'-triphosphate + 5'-deoxyadenosine + L-methionine + A + H(+)
- MoaC, Molybdenum cofactor biosynthesis enzyme MoaC (COG0315; EC 4.6.1.17): HHAL_RS06435 (WP_011814063.1, 171 aa)
  (8S)-3',8-cyclo-7,8-dihydroguanosine 5'-triphosphate = cyclic pyranopterin phosphate + diphosphate
- MoaE, Molybdopterin synthase catalytic subunit MoaE (COG0314; EC 2.8.1.12): HHAL_RS06890 (WP_011814150.1, 140 aa)
  2 [molybdopterin-synthase sulfur-carrier protein]-C-terminal-Gly-aminoethanethioate + cyclic pyranopterin phosphate + H2O = molybdopterin + 2 [molybdopterin-synthase sulfur-carrier protein]-C-terminal Gly-Gly + 2 H(+)
- MoaD, Molybdopterin synthase sulfur carrier subunit MoaD (COG1977; EC 2.8.1.12): HHAL_RS05975 (WP_011813972.1, 79 aa)
  2 [molybdopterin-synthase sulfur-carrier protein]-C-terminal-Gly-aminoethanethioate + cyclic pyranopterin phosphate + H2O = molybdopterin + 2 [molybdopterin-synthase sulfur-carrier protein]-C-terminal Gly-Gly + 2 H(+)
- MobA, Molybdopterin-guanine dinucleotide biosynthesis protein A (COG0746; EC 2.7.7.77): HHAL_RS01250 (WP_011813058.1, 206 aa)
  Mo-molybdopterin + GTP + H(+) = Mo-molybdopterin guanine dinucleotide + diphosphate
- MobB, Molybdopterin-guanine dinucleotide biosynthesis adapter protein (COG1763): HHAL_RS00065 (WP_011812829.1, 208 aa)
- ThiF, Molybdopterin biosynthesis adenylyltransferase (COG0476; EC 2.7.7.80): HHAL_RS05105 (WP_011813799.1, 247 aa), HHAL_RS07705 (WP_011814314.1, 287 aa)
  [molybdopterin-synthase sulfur-carrier protein]-C-terminal Gly-Gly + ATP + H(+) = [molybdopterin-synthase sulfur-carrier protein]-C-terminal Gly-Gly-AMP + diphosphate
- MoeA, Molybdopterin Mo-transferase (COG0303; EC 2.10.1.1): HHAL_RS01255 (WP_011813059.1, 421 aa)
  adenylyl-molybdopterin + molybdate = Mo-molybdopterin + AMP + H(+)
- MoaB, Molybdopterin adenylyltransferase MoaB/MogA (COG0521; EC 2.7.7.75): HHAL_RS05810 (WP_011813937.1, 179 aa)
  molybdopterin + ATP + H(+) = adenylyl-molybdopterin + diphosphate
